Protein homeostasis > ubiquitin-proteasome system > ubiquitin-fold protein deconjugation > RUB deconjugation > deneddylase activities > hydrolase (UCH1/2)
Panicum hallii, MapMan bin assignment (PLAZA 5.0)

Identifier: 19.2.3.3.2.1
Parent bin: Protein homeostasis > ubiquitin-proteasome system > ubiquitin-fold protein deconjugation > RUB deconjugation > deneddylase activities

Genes assigned to this bin (2):
- Pahal.1G452800
- Pahal.6G306200
